A KEGG organism pathway
Organism: Aedes albopictus (Asian tiger mosquito) (Eukaryotes > Animals > Insects > Diptera)
Genes are placed on KEGG's reference pathway by orthology. The organism may not use every step.

## Reactions
Imidazole-4-acetaldehyde => Imidazole-4-acetate. Imidazole-4-acetaldehyde + NAD+ + H2O <=> Imidazole-4-acetate + NADH + H+ (R04065, EC 1.2.1.3). Catalysed by aldehyde dehydrogenase (NAD+): 109398248, 109400992, Aldh (109404972), 109416171, 109423816, 109430634, 115255015; aldehyde dehydrogenase family 7 member A1: Aldh7A1 (109412183).
Carnosine => L-Histidine. Carnosine + H2O <=> beta-Alanine + L-Histidine (R01166, EC 3.4.13.18). Catalysed by cytosolic nonspecific dipeptidase: Cndp2 (109423371).
L-Histidine => Histamine. L-Histidine <=> Histamine + CO2 (R01167, EC 4.1.1.22). Catalysed by histidine decarboxylase: Hdc (109417567), 109417775.
N-Methylhistamine => Methylimidazole acetaldehyde. N-Methylhistamine + H2O + Oxygen <=> Methylimidazole acetaldehyde + Ammonia + Hydrogen peroxide (R04674, EC 1.4.3.4). Catalysed by monoamine oxidase: shps (109621484), 115267984.
Methylimidazole acetaldehyde => Methylimidazoleacetic acid. Methylimidazole acetaldehyde + NAD+ + H2O <=> Methylimidazoleacetic acid + NADH + H+ (R04996, EC 1.2.1.5). Catalysed by aldehyde dehydrogenase (NAD(P)+): 109423814.
Carnosine => beta-Alanyl-N(pi)-methyl-L-histidine. S-Adenosyl-L-methionine + Carnosine <=> S-Adenosyl-L-homocysteine + beta-Alanyl-N(pi)-methyl-L-histidine (R02144, EC 2.1.1.22). Catalysed by carnosine N-methyltransferase: 109416703, 109419441, 115268934, 115271118.

## Compounds on the reference map, across all species
L-Glutamate; 2-Oxoglutarate; L-Aspartate; 5-Phospho-alpha-D-ribose 1-diphosphate; L-Histidine; Carnosine; Histamine; N-Formimino-L-glutamate; Urocanate; L-Histidinol; N-Formyl-L-aspartate; N-Formyl-L-glutamate; L-Histidinol phosphate; N(pi)-Methyl-L-histidine; beta-Alanyl-N(pi)-methyl-L-histidine; 3-(Imidazol-4-yl)-2-oxopropyl phosphate; L-Histidinal; 1-(5-Phospho-D-ribosyl)-ATP; Phosphoribosyl-AMP; Imidazole-4-acetate; Imidazol-5-yl-pyruvate; N-Formimino-L-aspartate; 4-Imidazolone-5-propanoate; 1-(5-Phosphoribosyl)imidazole-4-acetate; D-erythro-1-(Imidazol-4-yl)glycerol 3-phosphate; 1-(5'-Phosphoribosyl)-5-amino-4-imidazolecarboxamide; 5-(5-Phospho-D-ribosylaminoformimino)-1-(5-phosphoribosyl)-imidazole-4-carboxamide; N-(5'-Phospho-D-1'-ribulosylformimino)-5-amino-1-(5''-phospho-D-ribosyl)-4-imidazolecarboxamide; N-Methylhistamine; Imidazole-4-acetaldehyde; (1-Ribosylimidazole)-4-acetate; 4-Imidazolone-5-acetate; 4-(beta-Acetylaminoethyl)imidazole; Hydantoin-5-propionate; Imidazole lactate; Ergothioneine; Thiourocanic acid; 4-Oxoglutaramate; Hercynine; Methylimidazole acetaldehyde; Methylimidazoleacetic acid; N-Carbamyl-L-glutamate; Isoglutamine; Formylisoglutamine; Dihydrourocanate; S-(Hercyn-2-yl)-L-cysteine S-oxide; gamma-L-Glutamyl-S-(hercyn-2-yl)-L-cysteine S-oxide

The pathway described above: Histidine metabolism - Aedes albopictus (Asian tiger mosquito)
KEGG pathway aalb00340
Class: Metabolism > Amino acid metabolism

## Related pathways
Pentose phosphate pathway; Purine metabolism; Alanine, aspartate and glutamate metabolism
